Organism: Oryza alta
Source: MapMan bin assignment (PLAZA 5.0)

Genes assigned to this bin (2):
- GWHGAZTO083558
- GWHGAZTO034651

MapMan bin: DNA damage response > nucleotide excision repair (NER) > multi-functional TFIIh complex > CAK kinase module > cyclin-dependent kinase subunit
Identifier: 14.6.3.1.3
Parent bin: DNA damage response > nucleotide excision repair (NER) > multi-functional TFIIh complex > CAK kinase module
